phosphatidylcholine acyl editing

Organism: Ricinus communis
Source: CastorbeanCyc enzyme list, placed on PMN pathways by enzyme name (computationally predicted pathway/genome database)

Identifier: PWY-6803
Pathway class: Fatty Acid and Lipid Biosynthesis
Linked pathways: a long-chain fatty acyl-CoA -> diacylglycerol and triacylglycerol biosynthesis; an acyl-CoA -> diacylglycerol and triacylglycerol biosynthesis
Evidence in the reference record: computational

Summary (from the reference record of this pathway):
Triacyglycerols (TAG) from vegetable oils are a major source of essential fatty acids in human diet, namely polyunsaturated fatty acids (PUFA) linoleate (18:2) and linolenate (18:3). In oilseeds, TAG is synthesized via the Kennedy pathway, where the precursor diacylglycerol (DAG) is de novo synthesized from glycerol-3-phosphate. In addition to the Kennedy pathway, there are several other paths supplying DAG for TAG biosynthesis during seed development in plants [PMID 19329563]. They involve a reverse activity of CDP-choline:1,2-diacylglycerol cholinephosphotransferas, and/or a novel enzyme phosphatidylcholine:diacylglycerol cholinephosphotransferase. Since further desaturation of 18:1 to form 18:2 and 18:3 occurs mainly in phosphatidylcholine (PC), these alternative paths can provide PC-derived DAG species which are enriched in PUFA for TAG synthesis. Further more, an acyl editing (acyl exchange) mechanism also exists that can further enrich PUFA in oilseed TAG [PMID 19329563]. Acyl exchange between acyl-CoA and PC has been detected in a number of plant species including microsomal preparations of developing safflower cotyledons [PMID 6497849] and developing soybean embryos [PMID 19329563]. Further experiments are required to reveal whether a reverse activity of acyl-CoA:lysophosphatidylcholine acyltransferase (LPCAT, 2.3.1.23) or a phospholipase A (3.1.1.4, 3.1.1.32), or both are involved in acyl-CoA and lysophosphatidylcholine generation [PMID 19329563]. In either case, PC-derived acyl-CoAs, which are rich in PUFA, can feed into the Kennedy pathway for TAG synthesis. Lysophosphatidylcholines can be converted back to PC to replenish the PC pool by the forward reaction of 2.3.1.23. In addition, in the forward reaction de novo synthesized acyl-CoAs can be incorporated into PC.

Reactions in order:
1. a phosphatidylcholine + H2O => a 1-lysophosphatidylcholine + a fatty acid + H+ (EC 3.1.1.32; PHOSPHOLIPASE-A1-RXN)
   enzyme: phospholipase A1, encoded by 29901.T000003, 27970.T000001, 27970.T000003, 54377.T000001, 28192.T000001, 29929.T000041, 28424.T000001, 30059.T000005, 30060.T000009, 30068.T000066, 29646.T000037, 29646.T000039, 30147.T000387, 30169.T000237, 29726.T000110, 29728.T000051, 30174.T000145, 30174.T000146, 29739.T000131, 29757.T000040, 30206.T000036, 29801.T000070, 32756.T000001, 29842.T000120, 29883.T000051, 27504.T000013, 41201.T000002, 29900.T000056, 29900.T000057, 29900.T000058, 29900.T000059, 29900.T000060
2. a phosphatidylcholine + H2O => a 2-lysophosphatidylcholine + a fatty acid + H+ (EC 3.1.1.4; PHOSPHOLIPASE-A2-RXN)
   enzyme: phosphatidylcholine sn-2 acylhydrolase, encoded by 27970.T000001, 27970.T000003, 29912.T000132, 54377.T000001, 28327.T000014, 30068.T000066, 30076.T000175, 30115.T000002, 30115.T000004, 30115.T000005, 30142.T000005, 29647.T000090, 29676.T000015, 29676.T000016, 30170.T000006, 29728.T000051, 29739.T000131, 31818.T000001, 29840.T000027, 41201.T000002
3. a phosphatidylcholine + coenzyme A <=> an acyl-CoA + a 2-lysophosphatidylcholine (EC 2.3.1.23; 2.3.1.23-RXN)
   enzyme: 1-acylglycerophosphocholine O-acyltransferase, encoded by 30128.T000289, 29682.T000023, 30190.T000362
   follows step 1
4. a long-chain fatty acid + coenzyme A + ATP => a long-chain fatty acyl-CoA + diphosphate + AMP (EC 6.2.1.3; RXN-7904)
   enzyme: Very long-chain acyl-CoA synthetase, encoded by 44442.T000002, 29908.T000237, 29929.T000143, 30076.T000180, 30128.T000238, 30146.T000137, 29732.T000015, 30190.T000067, 29844.T000211, 29851.T000115, 35084.T000002, 27550.T000001
   follows step 2, 1

Genes (60): 29901.T000003, 27970.T000001, 27970.T000003, 54377.T000001, 28192.T000001, 29929.T000041, 28424.T000001, 30059.T000005, 30060.T000009, 30068.T000066, 29646.T000037, 29646.T000039, 30147.T000387, 30169.T000237, 29726.T000110, 29728.T000051, 30174.T000145, 30174.T000146, 29739.T000131, 29757.T000040, 30206.T000036, 29801.T000070, 32756.T000001, 29842.T000120, 29883.T000051, 27504.T000013, 41201.T000002, 29900.T000056, 29900.T000057, 29900.T000058, 29900.T000059, 29900.T000060, 29912.T000132, 28327.T000014, 30076.T000175, 30115.T000002, 30115.T000004, 30115.T000005, 30142.T000005, 29647.T000090, 29676.T000015, 29676.T000016, 30170.T000006, 31818.T000001, 29840.T000027, 30128.T000289, 29682.T000023, 30190.T000362, 44442.T000002, 29908.T000237, 29929.T000143, 30076.T000180, 30128.T000238, 30146.T000137, 29732.T000015, 30190.T000067, 29844.T000211, 29851.T000115, 35084.T000002, 27550.T000001
